One subsystem of 1206741.4 (emmamglass/ProbioticsAndWomensHealth), a genome-scale metabolic model of Nocardia concava NBRC 100430: 6 reactions and 10 genes.
The model file names no subsystems; reactions are grouped by the subsystem or pathway that their identifiers have in BiGG, VMH, KEGG or MetaCyc, so a group may be only a fragment of its pathway.
Identifiers like nsr:NS506_07383 are KEGG genes, often of other species, which seem to stand in for this genome's matching genes.

reaction | equation | compartment | EC | gene rule | PMID
rxn07689 | (+)-7-Isojasmonic acid CoA + Acetyl-CoA <=> 3-Oxo-OPC4-CoA + CoA | cytosol | 2.3.1.16 | nsr:NS506_07383 or noz:DMB37_24360 or nsr:NS506_05411 or pkc:PKB_2690 or nsr:NS506_02090 or nsr:NS506_04572 or nsr:NS506_00464 | -
rxn07681 | OPC6-CoA + Acetyl-CoA <=> 3-Oxo-OPC8-CoA + CoA | cytosol | 2.3.1.16 | nsr:NS506_07383 or noz:DMB37_24360 or nsr:NS506_05411 or pkc:PKB_2690 or nsr:NS506_02090 or nsr:NS506_04572 or nsr:NS506_00464 | -
rxn07685 | OPC4-CoA + Acetyl-CoA <=> 3-Oxo-OPC6-CoA + CoA | cytosol | 2.3.1.16 | nsr:NS506_07383 or noz:DMB37_24360 or nsr:NS506_05411 or pkc:PKB_2690 or nsr:NS506_02090 or nsr:NS506_04572 or nsr:NS506_00464 | -
rxn07686 | FAD + OPC4-CoA <=> trans-2-Enoyl-OPC4-CoA + FADH2 | cytosol | 1.3.3.6 | nod:FOH10_16085 or cdo:CDOO_09020 or nsr:NS506_05360 | -
rxn07678 | OPC8-CoA + FAD <=> trans-2-Enoyl-OPC8-CoA + FADH2 | cytosol | 1.3.3.6 | nod:FOH10_16085 or cdo:CDOO_09020 or nsr:NS506_05360 | -
rxn07682 | FAD + OPC6-CoA <=> trans-2-Enoyl-OPC6-CoA + FADH2 | cytosol | 1.3.3.6 | nod:FOH10_16085 or cdo:CDOO_09020 or nsr:NS506_05360 | -

Genes: nsr:NS506_07383, noz:DMB37_24360, nsr:NS506_05411, pkc:PKB_2690, nsr:NS506_02090, nsr:NS506_04572, nsr:NS506_00464, nod:FOH10_16085, cdo:CDOO_09020, nsr:NS506_05360

Subsystem: alpha-Linolenic acid metabolism